Organism: Aureicoccus marinus. Proteins placed by automatic annotation (unreviewed entries).

Sub-pathway: L-valine from pyruvate
Step 1 of 4: acetolactate synthase (EC 2.2.1.6). Genes: BST99_03655 (A0A2S7T5S3), BST99_03650 (A0A2S7T9Z8)
  2 pyruvate + H(+) = (2S)-2-acetolactate + CO2 [RHEA:25249]
Step 2 of 4: ketol-acid reductoisomerase (NADP(+)) (EC 1.1.1.86); ketol-acid reductoisomerase [NAD(P)(+)] (EC 1.1.1.383). Genes: ilvC (BST99_03660, A0A2S7T4U6)
  (2R)-2,3-dihydroxy-3-methylbutanoate + NADP(+) = (2S)-2-acetolactate + NADPH + H(+) [RHEA:22068]
  (2R,3R)-2,3-dihydroxy-3-methylpentanoate + NADP(+) = (S)-2-ethyl-2-hydroxy-3-oxobutanoate + NADPH + H(+) [RHEA:13493]
Step 3 of 4: dihydroxy-acid dehydratase (EC 4.2.1.9). Genes: ilvD (BST99_03645, A0A2S7T5Z8)
  (2R,3R)-2,3-dihydroxy-3-methylpentanoate = (S)-3-methyl-2-oxopentanoate + H2O [RHEA:27694]
  (2R)-2,3-dihydroxy-3-methylbutanoate = 3-methyl-2-oxobutanoate + H2O [RHEA:24809]
Step 4 of 4: branched-chain-amino-acid transaminase (EC 2.6.1.42). Genes: BST99_01470 (A0A2S7T4K9)
  L-isoleucine + 2-oxoglutarate = (S)-3-methyl-2-oxopentanoate + L-glutamate [RHEA:24801]
  L-leucine + 2-oxoglutarate = 4-methyl-2-oxopentanoate + L-glutamate [RHEA:18321]
  L-valine + 2-oxoglutarate = 3-methyl-2-oxobutanoate + L-glutamate [RHEA:24813]

Pathway: L-valine biosynthesis (amino-acid biosynthesis) in Aureicoccus marinus.
